Organism: Oryza sativa Japonica Group
Source: MapMan bin assignment (MapMan store resource 541)

Genes assigned to this bin (4):
LOC4341140 LOC4327613 LOC4332018 LOC4348562

MapMan bin: Protein biosynthesis > aminoacyl-tRNA synthetase activities > methionine-tRNA ligase
Identifier: 17.2.14
Parent bin: Protein biosynthesis > aminoacyl-tRNA synthetase activities
